# Fructose and mannose metabolism - Ciconia boyciana (Oriental stork)
KEGG pathway cboy00051
Organism: Ciconia boyciana (Oriental stork) (Eukaryotes > Animals > Birds > other Neoaves)
The steps and any description are KEGG's general ones. This genome's genes are matched to them by orthology.
Only part of this genome's gene assignments is listed here.
Class: Metabolism > Carbohydrate metabolism

## GDP-Man biosynthesis, Man => GDP-Man (module M01015, complete in this genome)
(1) D-Mannose => D-Mannose 6-phosphate. ATP + D-Mannose <=> ADP + D-Mannose 6-phosphate (R01326, EC 2.7.1.1). Catalysed by hexokinase: 140655336.
(2) D-Mannose 6-phosphate <=> D-Mannose 1-phosphate (R01818, EC 5.4.2.8). Catalysed by phosphomannomutase: PMM1 (140654627), PMM2 (140659050).
(3) D-Mannose 1-phosphate => GDP-mannose. GTP + D-Mannose 1-phosphate <=> Diphosphate + GDP-mannose (R00885, EC 2.7.7.13). Catalysed by mannose-1-phosphate guanylyltransferase: GMPPA (140657582), GMPPB (140658268).

## GDP-L-Fuc biosynthesis, GDP-Man => GDP-L-Fuc (module M01016, complete in this genome)
(1) GDP-mannose => GDP-4-dehydro-6-deoxy-D-mannose. GDP-mannose <=> GDP-4-dehydro-6-deoxy-D-mannose + H2O (R00888, EC 4.2.1.47). Catalysed by GDPmannose 4,6-dehydratase: GMDS (140647951).
(2) GDP-4-dehydro-6-deoxy-D-mannose => GDP-L-fucose. GDP-L-fucose + NADP+ <=> GDP-4-dehydro-6-deoxy-D-mannose + NADPH + H+ (R05692, EC 1.1.1.271). Catalysed by GDP-L-fucose synthase: GFUS (140647319).

## Further reactions
D-Fructose 6-phosphate <=> D-Mannose 6-phosphate. D-Mannose 6-phosphate <=> D-Fructose 6-phosphate (R00772, EC 5.3.1.8). Catalysed by mannose-6-phosphate isomerase: MPI (140655256).
D-Fructose => D-Fructose 6-phosphate. ATP + D-Fructose <=> ADP + D-Fructose 6-phosphate (R00760, EC 2.7.1.1). Catalysed by hexokinase: 140655336.
D-Fructose 6-phosphate => D-Fructose 1,6-bisphosphate. ATP + D-Fructose 6-phosphate <=> ADP + D-Fructose 1,6-bisphosphate (R00756, EC 2.7.1.11). Catalysed by 6-phosphofructokinase 1: PFKM (140644558), PFKP (140648518), PFKL (140654525).
D-Fructose 1,6-bisphosphate <=> D-Glyceraldehyde 3-phosphate. D-Fructose 1,6-bisphosphate <=> Glycerone phosphate + D-Glyceraldehyde 3-phosphate (R01068, EC 4.1.2.13). Catalysed by fructose-bisphosphate aldolase, class I: 140645626, ALDOB (140651322), ALDOC (140660922).
D-Glyceraldehyde 3-phosphate <=> Glycerone phosphate (R01015, EC 5.3.1.1). Catalysed by triosephosphate isomerase (TIM): TPI1 (140659779).
beta-D-Fructose 2,6-bisphosphate => D-Fructose 6-phosphate. beta-D-Fructose 2,6-bisphosphate + H2O <=> D-Fructose 6-phosphate + Orthophosphate (R00763, EC 3.1.3.46). Catalysed by 6-phosphofructo-2-kinase / fructose-2,6-biphosphatase 3: PFKFB3 (140649759); fructose-2,6-bisphosphatase: TIGAR (140658827); 6-phosphofructo-2-kinase / fructose-2,6-biphosphatase 1: PFKFB1 (140645552); 6-phosphofructo-2-kinase / fructose-2,6-biphosphatase 2: PFKFB2 (140643223); 6-phosphofructo-2-kinase / fructose-2,6-biphosphatase 4: 140658070.
D-Fructose => D-Fructose 1-phosphate. ATP + D-Fructose <=> ADP + D-Fructose 1-phosphate (R00866, EC 2.7.1.3). Catalysed by ketohexokinase: KHK (140650135).
D-Fructose 1-phosphate <=> Glycerone phosphate + D-Glyceraldehyde (R02568, EC 4.1.2.13). Catalysed by fructose-bisphosphate aldolase, class I: 140645626, ALDOB, ALDOC.
D-Glyceraldehyde => D-Glyceraldehyde 3-phosphate. ATP + D-Glyceraldehyde <=> ADP + D-Glyceraldehyde 3-phosphate (R01059, EC 2.7.1.28). Catalysed by triose/dihydroxyacetone kinase / FAD-AMP lyase (cyclizing): TKFC (140653643).
beta-D-Fructose 2,6-bisphosphate => beta-D-Fructose 6-phosphate. beta-D-Fructose 2,6-bisphosphate + H2O <=> beta-D-Fructose 6-phosphate + Orthophosphate (R02731, EC 3.1.3.46). Catalysed by 6-phosphofructo-2-kinase / fructose-2,6-biphosphatase 3: PFKFB3; fructose-2,6-bisphosphatase: TIGAR.
D-Sorbitol <=> D-Fructose. D-Sorbitol + NAD+ <=> D-Fructose + NADH + H+ (R00875, EC 1.1.1.14). Catalysed by L-iditol 2-dehydrogenase: SORD (140655980).
L-Fucose 1-phosphate <=> GDP-L-fucose. GTP + L-Fucose 1-phosphate <=> Diphosphate + GDP-L-fucose (R01951, EC 2.7.7.30). Catalysed by fucose-1-phosphate guanylyltransferase: FPGT (140654227).
L-Fuconate => 2-Dehydro-3-deoxy-L-fuconate. L-Fuconate <=> 2-Dehydro-3-deoxy-L-fuconate + H2O (R03688, EC 4.2.1.68). Catalysed by L-fuconate dehydratase: ENOSF1 (140647220).

## Modules complete in this genome
GDP-L-Fuc biosynthesis, GDP-Man => GDP-L-Fuc (M01016)
GDP-Man biosynthesis, Man => GDP-Man (M01015)
GDP-Man biosynthesis, Fru-6P => GDP-Man (M01000)
